XMP biosynthesis via de novo pathway in Adhaeribacter radiodurans

Class: Purine metabolism. Proteins placed by automatic annotation (unreviewed entries).

Sub-pathway: XMP from IMP
Step 1 of 1: IMP dehydrogenase (EC 1.1.1.205). Genes: guaB (HUW48_04300, A0A7L7L3C4)
  IMP + NAD(+) + H2O = XMP + NADH + H(+) [RHEA:11708]
